Lacticaseibacillus paracasei NG-LCU-NJ2
=======================================

Carbohydrate-active enzymes of this genome, by CAZy family (locus or protein name [GenBank protein]).
Taxonomy ID: 1597
Lineage: cellular organisms; Bacteria; Bacillati; Bacillota; Bacilli; Lactobacillales; Lactobacillaceae; Lacticaseibacillus
Glycoside Hydrolases (GH) in 41 proteins; GlycosylTransferases (GT) in 25 proteins; Polysaccharide Lyases (PL) in 2 proteins; Carbohydrate Esterases (CE) in 3 proteins; Carbohydrate-Binding Modules (CBM) in 5 proteins

GH1
  OK107_10960 [WBS98585.1]
  OK107_05995 [WBT00237.1]
  OK107_11550 [WBS98698.1]
  OK107_00310 [WBS99172.1]
GH2
  OK107_00430 (EbgA) [WBS99194.1]
GH3
  OK107_01725 [WBS99431.1]
GH4
  OK107_00115 [WBS99134.1]
  OK107_00505 [WBS99208.1]
GH13
  OK107_01390 (TreC) [WBS99364.1]
  OK107_06770 [WBT00417.1]
  OK107_00245 [WBS99160.1]
  OK107_11175 [WBS98627.1]
  OK107_12565 [WBS98888.1]
  OK107_07005 [WBS97841.1]
  OK107_00660 [WBS99236.1]
GH20
  OK107_04895 [WBT00035.1]
GH25
  OK107_06705 [WBT00371.1]
  OK107_00570 [WBS99218.1]
  OK107_07465 [WBS97926.1]
GH25+CBM50
  OK107_11960 [WBS98776.1]
GH25+CBM50+CBM50
  OK107_05770 [WBT00195.1]
GH29
  OK107_00340 [WBS99177.1]
  OK107_12250 [WBS98828.1]
  OK107_05805 [WBT00202.1]
GH31
  OK107_06760 [WBT00381.1]
GH32
  OK107_00380 [WBT00392.1]
  OK107_11185 [WBS98629.1]
GH35
  OK107_04920 [WBT00040.1]
GH36
  OK107_11075 [WBS98607.1]
  OK107_07290 [WBS97894.1]
GH38
  OK107_00295 [WBS99169.1]
GH65
  OK107_07015 [WBS97843.1]
GH73
  OK107_10910 [WBS98575.1]
GH88
  OK107_00190 [WBS99149.1]
GH125
  OK107_00300 [WBS99170.1]
GH136
  OK107_00230 [WBS99157.1]
GH170
  OK107_11055 [WBS98603.1]
  OK107_12715 [WBS98914.1]
GHnc
  OK107_13375 [WBS99036.1]
GT2
  OK107_10935 [WBS98580.1]
  OK107_01555 [WBS99397.1]
  OK107_08175 [WBS98062.1]
  OK107_00140 [WBS99139.1]
  OK107_01765 [WBS99439.1]
  OK107_08170 [WBS98061.1]
  OK107_07545 [WBS97941.1]
  OK107_08245 [WBS98076.1]
  OK107_08180 [WBS98063.1]
GT4
  OK107_10830 [WBS98560.1]
  OK107_08310 [WBS98089.1]
  OK107_12920 [WBS98952.1]
  OK107_05350 [WBT00115.1]
  OK107_05345 [WBT00114.1]
  OK107_08315 [WBS98090.1]
GT5
  OK107_00670 (GlgA) [WBS99238.1]
GT8
  OK107_07275 [WBS97891.1]
  OK107_07280 [WBS97892.1]
GT28
  OK107_10215 (MurG) [WBS98442.1]
GT35
  OK107_00665 [WBS99237.1]
GT51
  OK107_02245 [WBS99531.1]
  OK107_06250 [WBT00287.1]
  OK107_03545 [WBS99777.1]
GT119
  OK107_10630 [WBS98523.1]
  OK107_10015 [WBS98402.1]
PL8
  OK107_12005 [WBS98785.1]
PL12
  OK107_00220 [WBS99155.1]
CE4
  OK107_08640 [WBS98137.1]
CE9
  OK107_05855 (NagA) [WBT00211.1]
  OK107_04915 (NagA) [WBT00039.1]
CBM34+GH13
  OK107_07010 [WBS97842.1]
CBM48+GH13
  OK107_00685 (GlgB) [WBS99241.1]
CBM50
  OK107_04045 [WBS99873.1]